AGORA2 Alistipes timonensis ERR2221390, a genome-scale metabolic model of Alistipes timonensis ERR2221390: subsystems with one or two reactions

Aminobenzoate degradation
- 4-nitrophenyl phosphate(2-) + H2O -> H+ + phosphate + 4-Hydroxynitrobenzene, p-Nitrophenol in the cytosol. 4-Nitrophenyl phosphate phosphohydrolase (EC 3.1.3.1, 3.1.3.2, 3.1.3.41), encoded by ERR2221390.contigs.RAST.CDS.1024.

Glutathione metabolism
- L-cysteinylglycine + H2O -> L-cysteine + Glycine in the cytosol. Alanyl Aminopeptidase (Cys-Gly) (EC 3.4.11.1, 3.4.11.2, 3.4.11.23, 3.4.13.-, 3.4.13.18), encoded by ERR2221390.contigs.RAST.CDS.1885 or (ERR2221390.contigs.RAST.CDS.2934 or ERR2221390.contigs.RAST.CDS.3287).
- 2 Reduced glutathione + NADP+ <-> Oxidized glutathione + H+ + NADPH in the cytosol. glutathione disulfide reductase (EC 1.8.1.7), no gene assigned.

Butanoate metabolism
- ATP + Butyrate <-> ADP + Butanoyl phosphate in the cytosol. Butyrate kinase, reversible (EC 2.7.2.7), encoded by ERR2221390.contigs.RAST.CDS.477.
- Butanoyl-CoA + phosphate <-> Butanoyl phosphate + CoA in the cytosol. Phosphate butyryltransferase (EC 2.3.1.19), encoded by ERR2221390.contigs.RAST.CDS.478.

Benzoate degradation
- 2-Carboxy-2,5-dihydro-5-oxofuran-2-acetate + H+ -> 5-Oxo-4,5-dihydrofuran-2-acetate + CO2 in the cytosol. 4-carboxymuconolactone decarboxylase (EC 4.1.1.44), encoded by ERR2221390.contigs.RAST.CDS.3071.

Methane metabolism
- CoM-S-S-CoB + Dihydromethanophenazine <-> Coenzyme B + Coenzyme M + Methanophenazine in the cytosol. Coenzyme B:coenzyme M:methanophenazine oxidoreductase (EC 1.8.98.1), encoded by ERR2221390.contigs.RAST.CDS.674 or ERR2221390.contigs.RAST.CDS.675 or ERR2221390.contigs.RAST.CDS.673.

Nucleotide sugar metabolism
- dTTP + D-Glucose 1-phosphate + H+ -> dTDP-glucose(2-) + Diphosphate in the cytosol. Glucose-1-Phosphate Thymidylyltransferase (EC 2.7.7.24), encoded by ERR2221390.contigs.RAST.CDS.3236 or ERR2221390.contigs.RAST.CDS.1308.
- dTDP-glucose(2-) -> dTDP-4-dehydro-6-deoxy-alpha-D-glucose(2-) + H2O in the cytosol. DTDPglucose 4, 6-Dehydratase (EC 4.2.1.46), encoded by ERR2221390.contigs.RAST.CDS.1305 or ERR2221390.contigs.RAST.CDS.3239 or ERR2221390.contigs.RAST.CDS.2304.

tRNA Charging
- ATP + L-glutamate + tRNA (Glu) -> AMP + L-Glutamyl-tRNA(Glu) + Diphosphate in the cytosol. Glutamyl-tRNA synthetase (EC 6.1.1.17), encoded by ERR2221390.contigs.RAST.CDS.3276.

Tetrahydrobiopterin metabolism
- GTP + H2O -> 7,8-dihydroneopterin 3-triphosphate(4-) + Formate + H+ in the cytosol. GTP Cyclohydrolase I (EC 3.5.4.16), encoded by ERR2221390.contigs.RAST.CDS.3440.

Miscellaneous
- CO2 + H2O <-> H+ + Bicarbonate in the cytosol. Carboxylic Acid Dissociation (EC 4.2.1.1), no gene assigned.

Drug metabolism
- ATP [cytosol] + H2O [cytosol] + potassium [periplasm] -> ADP [cytosol] + H+ [periplasm] + potassium [cytosol] + phosphate [cytosol]. H+/K+ Gastric/Non-Gastric P-ATPase And ABC ATPase, periplasmatic (EC 3.6.3.10, 3.6.3.12), no gene assigned.

Squalene and cholesterol synthesis
- Isopentenyl diphosphate <-> Dimethylallyl diphosphate in the cytosol. Isopentenyl-Diphosphate D-Isomerase (EC 5.3.3.2), encoded by ERR2221390.contigs.RAST.CDS.1327.

Unassigned
- H+ + Oxaloacetate -> CO2 + Pyruvate in the cytosol. Oxaloacetate Decarboxylase (EC 1.1.1.38, 1.1.1.40, 4.1.1.-, 4.1.1.3), encoded by ERR2221390.contigs.RAST.CDS.562 or (ERR2221390.contigs.RAST.CDS.1118 or ERR2221390.contigs.RAST.CDS.3575).

Oxidative phosphorylation
- H2O + Diphosphate -> H+ + 2 phosphate in the cytosol. Inorganic Diphosphatase (EC 3.6.1.1), no gene assigned.
- H2O + triphosphate(5-) -> H+ + phosphate + Diphosphate in the cytosol. Inorganic Triphosphatase (EC 3.6.1.25), no gene assigned.

Others
- NADP+ + Protein dithiol <-> H+ + NADPH + Protein disulfide in the cytosol. NADPH protein-disulfide oxidoreductase, encoded by ERR2221390.contigs.RAST.CDS.2907 or ERR2221390.contigs.RAST.CDS.3273 or ERR2221390.contigs.RAST.CDS.1778 or ERR2221390.contigs.RAST.CDS.579.

Thiamine metabolism
- ATP + Thiamin -> ADP + H+ + Thiamin monophosphate in the cytosol. thiamine kinase (EC 2.7.1.89), no gene assigned.
- ATP + Thiamin monophosphate -> ADP + Thiamine diphosphate in the cytosol. thiamine-phosphate kinase (EC 2.7.4.16), encoded by ERR2221390.contigs.RAST.CDS.2829 or ERR2221390.contigs.RAST.CDS.473.

Sulfur metabolism
- H+ + NADPH + Oxidized thioredoxin <-> NADP+ + Reduced thioredoxin in the cytosol. Thioredoxin reductase (EC 1.8.1.9), encoded by ERR2221390.contigs.RAST.CDS.790.